EMBL GEMs Nitratireductor soli ZZ 1: Nucleotides and nucleic acids
Organism: Nitratireductor soli ZZ 1
7 reactions and 6 genes.
The model file names no subsystems; reactions are grouped by the subsystem or pathway that their identifiers have in BiGG, VMH, KEGG or MetaCyc, so a group may be only a fragment of its pathway.

1. 3  nucleotidase  3  AMP, EC 3.1.3.6
   H2O + 3'-AMP → Adenosine + Phosphate  (cytosol)
   Genes: WP_048646560.1

2. 3  nucleotidase  3  UMP, EC 3.1.3.6
   H2O + 3'-UMP → Phosphate + Uridine  (cytosol)
   Genes: WP_048646560.1

3. 3  nucleotidase  3  cMP, EC 3.1.3.6
   H2O + 3'-cmp → Cytidine + Phosphate  (cytosol)
   Genes: WP_048646560.1

4. 3  nucleotidase  guanosine 3  phosphate, EC 3.1.3.6
   H2O + 3'-GMP → Guanosine + Phosphate  (cytosol)
   Genes: WP_048646560.1

5. Phosphoribosylformylglycinamidine synthase, EC 6.3.5.3
   ATP + N2-Formyl-N1-(5-phospho-D-ribosyl)glycinamide + L-Glutamine + H2O → ADP + 2-(Formamido)-N1-(5-phospho-D-ribosyl)acetamidine + L-Glutamate + 2 H+ + Phosphate  (cytosol)
   Genes: WP_048647898.1 and WP_048647903.1 and WP_048647905.1

6. Phosphoribosylaminoimidazole synthetase, EC 6.3.3.1
   ATP + 2-(Formamido)-N1-(5-phospho-D-ribosyl)acetamidine → ADP + 5-amino-1-(5-phospho-D-ribosyl)imidazole + H+ + Phosphate  (cytosol)
   Genes: WP_087587116.1

7. Uricase, EC 1.7.3.3
   2 H2O + O2 + Urate → Allantoin + CO2 + Hydrogen peroxide  (cytosol)
   Genes: WP_048646877.1